Molybdopterin biosynthesis in Aptenodytes forsteri

Class: Cofactor biosynthesis. Proteins placed by automatic annotation (unreviewed entries).

Member: molybdopterin molybdotransferase (EC 2.10.1.1); molybdopterin adenylyltransferase (EC 2.7.7.75). Genes: AS27_11109 (A0A087RA82)
  adenylyl-molybdopterin + molybdate = Mo-molybdopterin + AMP + H(+) [RHEA:35047]
  molybdopterin + ATP + H(+) = adenylyl-molybdopterin + diphosphate [RHEA:31331]
Member: cyclic pyranopterin monophosphate synthase (EC 4.6.1.17); GTP 3',8-cyclase (EC 4.1.99.22). Genes: AS27_08588 (A0A087RAN7)
  (8S)-3',8-cyclo-7,8-dihydroguanosine 5'-triphosphate = cyclic pyranopterin phosphate + diphosphate [RHEA:49580]
  GTP + AH2 + S-adenosyl-L-methionine = (8S)-3',8-cyclo-7,8-dihydroguanosine 5'-triphosphate + 5'-deoxyadenosine + L-methionine + A + H(+) [RHEA:49576]
Other members. Genes: AS27_08589 (A0A087RAN8)
